Organism: Lawsonella clevelandensis. Proteins placed by automatic annotation (unreviewed entries).

Sub-pathway: (S)-malate from fumarate
Step 1 of 1: fumarate hydratase (EC 4.2.1.2). Genes: fumC (LC603019_00377, A0A0M4MBJ0)
  (S)-malate = fumarate + H2O [RHEA:12460]

Sub-pathway: isocitrate from oxaloacetate
Step 1 of 2: citrate synthase (unknown stereospecificity) (EC 2.3.3.16); citrate (Si)-synthase (EC 2.3.3.1). Genes: gltA2 (LC603019_00489, A0A5E3ZWG4)
  oxaloacetate + acetyl-CoA + H2O = citrate + CoA + H(+) [RHEA:16845]
Step 2 of 2: aconitate hydratase (EC 4.2.1.3); 2-methylisocitrate dehydratase (EC 4.2.1.99). Genes: acn (LC603019_00049, A0A0M4MK26)
  citrate = D-threo-isocitrate [RHEA:10336]
  (2S,3R)-3-hydroxybutane-1,2,3-tricarboxylate = 2-methyl-cis-aconitate + H2O [RHEA:17941]

Sub-pathway: succinyl-CoA from 2-oxoglutarate (dehydrogenase route)
Step 1 of 1: dihydrolipoyllysine-residue succinyltransferase (EC 2.3.1.61); oxoglutarate dehydrogenase (succinyl-transferring) (EC 1.2.4.2). Genes: kgd (LC603019_00347, A0A5E3ZVZ6)
  N(6)-[(R)-dihydrolipoyl]-L-lysyl-[protein] + succinyl-CoA = N(6)-[(R)-S(8)-succinyldihydrolipoyl]-L-lysyl-[protein] + CoA [RHEA:15213]
  N(6)-[(R)-lipoyl]-L-lysyl-[protein] + 2-oxoglutarate + H(+) = N(6)-[(R)-S(8)-succinyldihydrolipoyl]-L-lysyl-[protein] + CO2 [RHEA:12188]

Sub-pathway: succinate from succinyl-CoA (ligase route)
Step 1 of 1: succinate--CoA ligase (ADP-forming) (EC 6.2.1.5); succinate--CoA ligase (GDP-forming) (EC 6.2.1.4). Genes: sucD (LC603019_00467, A0A0M4LY78), sucC (LC603019_00468, A0A0M4MKL9)
  succinate + ATP + CoA = succinyl-CoA + ADP + phosphate [RHEA:17661]
  GTP + succinate + CoA = succinyl-CoA + GDP + phosphate [RHEA:22120]

Pathway: tricarboxylic acid cycle (carbohydrate metabolism) in Lawsonella clevelandensis.
